Organism: Alcanivorax hongdengensis A-11-3. Proteins placed by automatic annotation (unreviewed entries).

Member: cytochrome-c oxidase (EC 7.1.1.9). Genes: A11A3_02567 (L0WFA2)
  4 Fe(II)-[cytochrome c] + O2 + 8 H(+)(in) = 4 Fe(III)-[cytochrome c] + 2 H2O + 4 H(+)(out) [RHEA:11436]

Pathway: oxidative phosphorylation (energy metabolism) in Alcanivorax hongdengensis A-11-3.
